Organism: Microlunatus kandeliicorticis. Proteins placed by automatic annotation (unreviewed entries).

Sub-pathway: NH(3) and pyruvate from L-alanine
Step 1 of 1: alanine dehydrogenase (EC 1.4.1.1). Genes: FHX74_001494 (A0A7W3P5E1)
  L-alanine + NAD(+) + H2O = pyruvate + NH4(+) + NADH + H(+) [RHEA:18405]

Pathway: L-alanine degradation via dehydrogenase pathway (amino-acid degradation) in Microlunatus kandeliicorticis.
